A KEGG organism pathway
Organism: Dysosmobacter welbionis (Prokaryotes > Bacteria > Clostridia > Dysosmobacter)
Genes are placed on KEGG's reference pathway by orthology. The organism may not use every step.

[Reactions]
* Lactoyl-CoA => (S)-Lactate. Lactoyl-CoA + Acetate <=> (S)-Lactate + Acetyl-CoA (R05508, EC 2.8.3.1). Catalysed by propionate CoA-transferase: EIO64_09510.
* Phenylacetonitrile => Phenylacetic acid. Phenylacetonitrile + 2 H2O <=> Phenylacetic acid + Ammonia (R07855, EC 3.5.5.1). Catalysed by nitrilase: EIO64_01630.

The pathway described above: Styrene degradation - Dysosmobacter welbionis
KEGG pathway obj00643
Class: Metabolism > Xenobiotics biodegradation and metabolism
